Organism: Methylorubrum salsuginis. Proteins placed by automatic annotation (unreviewed entries).

Other members. Genes: lspA (SAMN04488125_102249, A0A1I4A5F5)

Pathway: lipoprotein biosynthesis (signal peptide cleavage) (protein modification) in Methylorubrum salsuginis.
